A KEGG organism pathway
Organism: Zonotrichia albicollis (white-throated sparrow) (Eukaryotes > Animals > Birds > Passeriformes)
Genes are placed on KEGG's reference pathway by orthology. The organism may not use every step.

Genes:
* ITGB3 (102065248): integrin beta-3 isoform X1 [K06493]
* IDE (102067409): insulin-degrading enzyme isoform X1 [K01408; EC 3.4.24.56]
* NECTIN1 (102061861): nectin-1 isoform X2 [K06081]
* IGF2R (102069348): cation-independent mannose-6-phosphate receptor [K06564]

Name of this pathway: Virion - Herpesvirus - Zonotrichia albicollis (white-throated sparrow)
KEGG pathway zab03266
Class: Genetic Information Processing > Information processing in viruses
